Sensory Perception

Organism: Plasmodium falciparum
Source: Reactome R-PFA-9709957; GO: sensory perception (GO:0007600)

Inferred computationally, by protein orthology, from the curated human pathway; names of forms and residue numbers follow that pathway's proteins.

Contains the pathways:
- Visual phototransduction

Evidence (PubMed): 31604564, 28655883, 26310166, 28915323, 26574505, 33250719

Members (sub-pathways included) (2): PF3D7_0319700, PF3D7_1445800